A KEGG organism pathway
Organism: Ailuropoda melanoleuca (giant panda) (Eukaryotes > Animals > Mammals > Carnivora)
Genes are placed on KEGG's reference pathway by orthology. The organism may not use every step.

Interactions and regulation (reference wiring, genes placed by orthology)
- Key: -> activation, -| inhibition, => induced expression, =| repressed expression, --- binding, -+- dissociation, ..> indirect effect, -/- lost interaction, ... state change.
- CSF1 -> CSF1R
- CSF1R -> GRB2; PIK3R2 group (PIK3R2, PIK3R1, PIK3R3, PIK3CB, PIK3CA, PIK3CD) (indirect effect)
- GRB2 -> MAPK1/MAPK3 (indirect effect)
- PIK3R2 group -> AKT2/AKT3/AKT1 (indirect effect)
- IFNG -> IFNGR1/IFNGR2
- IFNGR1/IFNGR2 -> STAT1 (indirect effect)
- STAT1 -| TRAF6/TRAF2 (indirect effect)
- TRAF6/TRAF2 -> the complex of MAP3K7 + TAB1/TAB2
- TRAF6/TRAF2 --- LCK/FYN; GAB2
- TRAF6/TRAF2 -> RAC1; MAP3K14 (indirect effect)
- LCK/FYN -> PIK3R2 group (indirect effect)
- MAP3K14 -> CHUK (phosphorylation)
- CHUK -> RELB/NFKB2 (phosphorylation)
- RELB/NFKB2 => NFATC2/NFATC1; IFNB1
- GAB2 --- PLCG2
- RAC1 -> NOX1 group (NOX1, CYBA, NCF2, NCF1, NCF4)
- IL1A/IL1B -> IL1R1
- IL1R1 -> TRAF6/TRAF2 (indirect effect)
- CYLD -| TRAF6/TRAF2
- CYLD --- SQSTM1
- SQSTM1 --- TRAF6/TRAF2
- TNF -> TNFRSF1A
- TNFRSF1A -> TRAF6/TRAF2
- TGFB1/TGFB2 -> TGFBR1/TGFBR2
- TNFRSF11B -| TNFSF11
- TNFSF11 -> TNFRSF11A
- TNFRSF11A -> TRAF6/TRAF2
- TNFRSF11A -> BTK/TEC (indirect effect)
- TNFRSF11A -> FCGR1A/FCGR2B/100481923 [FCGR3]; TYROBP (phosphorylation, indirect effect)
- BTK/TEC -> PLCG2 (phosphorylation)
- BTK/TEC --- BLNK/LCP2
- BLNK/LCP2 --- PLCG2
- FHL2 -| TRAF6/TRAF2
- MAP3K7 -> MAP2K1; MAP2K6; MAP2K7 (phosphorylation, indirect effect)
- MAP3K7 -> IKBKB (phosphorylation)
- IKBKB phosphorylates NFKBIA
- NFKBIA -+- NFKB1/RELA
- NFKB1/RELA => NFATC2/NFATC1; IFNB1
- MAP2K6 -> MAPK13 group (MAPK13, MAPK14, MAPK12, MAPK11) (phosphorylation)
- MAPK13 group -> FOS group (FOS, FOSL1, FOSL2, FOSB, JUN, JUND, JUNB) (phosphorylation)
- FOS group => NFATC2/NFATC1; IFNB1; CTSK; ACP5; CALCR; ITGB3
- MAP2K7 -> MAPK10/MAPK8/MAPK9 (phosphorylation)
- MAPK10/MAPK8/MAPK9 -> FOS group (phosphorylation)
- the complex of OSCAR group (OSCAR, 100475665 [LILR], 100465121 [LILR], 100468029 [LILR], 100474098 [LILR], 100467775 [LILR], 100468283 [LILR], 100468532 [LILR], 117797931 [LILR], 117795059 [LILR]) + FCGR1A/FCGR2B/100481923 [FCGR3] --- SYK
- SYK -> BLNK/LCP2 (phosphorylation)
- the complex of TREM2 group (TREM2, SIRPA, 100468887 [SIRPA_B1_G], 100474857 [SIRPA_B1_G], 100464540 [SIRPA_B1_G]) + TYROBP --- SYK
- Hydrogen peroxide -> MAPK13 group; MAPK10/MAPK8/MAPK9 (indirect effect)
- PPP3CC group (PPP3CC, PPP3CA, PPP3CB, PPP3R2, PPP3R1) -> NFATC2/NFATC1 (dephosphorylation)
- NFATC2/NFATC1 => CTSK; ACP5; CALCR; ITGB3
- IFNB1 -> IFNAR1/IFNAR2
- IFNAR1/IFNAR2 --- JAK1/TYK2
- JAK1/TYK2 -> STAT1/STAT2 (phosphorylation)
- STAT1/STAT2 --- IRF9
- IRF9 -| FOS (indirect effect)
- SOCS1/SOCS3 --- JAK1/TYK2
- CAMK4 -> CREB1 (phosphorylation)
- CREB1 => CTSK; ACP5; CALCR; ITGB3; FOS
- PPARG => FOS

Genes
- CSF1 (100467411): macrophage colony-stimulating factor 1-like [K05453]
- CSF1R (100472252): macrophage colony-stimulating factor 1 receptor-like [K05090; EC 2.7.10.1]
- GRB2 (100468916): growth factor receptor-bound protein 2-like [K04364]
- MAPK1 (100470035): mitogen-activated protein kinase 1-like [K04371; EC 2.7.11.24]
- MAPK3 (100472388): mitogen-activated protein kinase 3-like [K04371; EC 2.7.11.24]
- PIK3CB (100463775): phosphatidylinositol-4,5-bisphosphate 3-kinase, catalytic subunit beta [K00922; EC 2.7.1.153]
- PIK3CA (100479294): phosphatidylinositol-4 [K00922; EC 2.7.1.153]
- PIK3CD (100479580): phosphatidylinositol-4 [K00922; EC 2.7.1.153]
- PIK3R2 (100475291): phosphatidylinositol 3-kinase regulatory subunit beta-like [K02649]
- PIK3R1 (100483828): phosphatidylinositol 3-kinase regulatory subunit alpha-like [K02649]
- PIK3R3 (100467916): phosphatidylinositol 3-kinase regulatory subunit gamma-like [K02649]
- AKT2 (100468763): v-akt murine thymoma viral oncogene homolog 2 [K04456; EC 2.7.11.1]
- AKT3 (100480414): v-akt murine thymoma viral oncogene homolog 3 (protein kinase B, gamma) [K04456; EC 2.7.11.1]
- AKT1 (100465793): RAC-alpha serine/threonine-protein kinase-like [K04456; EC 2.7.11.1]
- IFNG (100462659): interferon, gamma [K04687]
- IFNGR1 (100473768): interferon gamma receptor 1-like [K05132]
- IFNGR2 (100481672): interferon gamma receptor 2-like [K05133]
- STAT1 (100474026): signal transducer and activator of transcription 1-like [K11220]
- IL1A (100481122): interleukin-1 alpha-like [K04383]
- IL1B (100480874): interleukin-1 beta-like [K04519]
- IL1R1 (100472991): interleukin 1 receptor, type I [K04386]
- TNF (100471563): tumor necrosis factor-like [K03156]
- TNFRSF1A (100479926): tumor necrosis factor receptor superfamily member 1A-like [K03158]
- TGFB1 (100470703): transforming growth factor beta-1 proprotein isoform X1 [K13375]
- TGFB2 (100463584): transforming growth factor beta-2-like [K13376]
- TGFBR1 (100475698): TGF-beta receptor type-1-like [K04674; EC 2.7.11.30]
- TGFBR2 (100482939): transforming growth factor, beta receptor II (70/80kDa) [K04388; EC 2.7.11.30]
- TNFSF11 (100483079): tumor necrosis factor ligand superfamily member 11-like [K05473]
- TNFRSF11A (100483336): tumor necrosis factor receptor superfamily member 11A-like [K05147]
- TNFRSF11B (100465761): tumor necrosis factor receptor superfamily, member 11b [K05148]
- TRAF2 (100474087): TRAF family member-associated NFKB activator [K03173; EC 2.3.2.27]
- TRAF6 (100483216): TNF receptor-associated factor 6-like [K03175; EC 2.3.2.27]
- LCK (100477981): lymphocyte-specific protein tyrosine kinase [K05856; EC 2.7.10.2]
- FYN (100470931): tyrosine-protein kinase Fyn-like [K05703; EC 2.7.10.2]
- MAP3K14 (100472260): mitogen-activated protein kinase kinase kinase 14 [K04466; EC 2.7.11.25]
- CHUK (100464675): conserved helix-loop-helix ubiquitous kinase [K04467; EC 2.7.11.10]
- RELB (100477158): transcription factor RelB-like [K09253]
- NFKB2 (100474781): nuclear factor of kappa light polypeptide gene enhancer in B-cells 2 (p49/p100) [K04469]
- MAP3K7 (100466506): mitogen-activated protein kinase kinase kinase 7 [K04427; EC 2.7.11.25]
- TAB1 (100484077): TGF-beta-activated kinase 1 and MAP3K7-binding protein 1-like [K04403]
- TAB2 (100468085): TGF-beta-activated kinase 1 and MAP3K7-binding protein 2-like [K04404]
- IKBKG (100470223): inhibitor of kappa light polypeptide gene enhancer in B-cells, kinase gamma [K07210]
- IKBKB (100471679): inhibitor of kappa light polypeptide gene enhancer in B-cells, kinase beta [K07209; EC 2.7.11.10]
- NFKBIA (100466997): NF-kappa-B inhibitor alpha-like [K04734]
- RELA (100480158): transcription factor p65-like [K04735]
- NFKB1 (100467906): nuclear factor NF-kappa-B p105 subunit [K02580]
- NFATC2 (100464798): nuclear factor of activated T-cells, cytoplasmic, calcineurin-dependent 2 [K04446, K17332]
- NFATC1 (100470861): nuclear factor of activated T-cells, cytoplasmic, calcineurin-dependent 1 [K04446]
- IFNB1 (100476556): interferon beta-like [K05415]
- MAP2K1 (100478039): mitogen-activated protein kinase kinase 1 [K04368; EC 2.7.12.2]
- MAP2K6 (100469111): mitogen-activated protein kinase kinase 6 [K04433; EC 2.7.12.2]
- MAPK13 (100465223): mitogen-activated protein kinase 13-like [K04441; EC 2.7.11.24]
- MAPK14 (100465476): mitogen-activated protein kinase 14-like [K04441; EC 2.7.11.24]
- MAPK12 (100480235): mitogen-activated protein kinase 12-like [K04441; EC 2.7.11.24]
- MAPK11 (100480483): mitogen-activated protein kinase 11-like [K04441; EC 2.7.11.24]
- MAP2K7 (100475975): dual specificity mitogen-activated protein kinase kinase 7-like [K04431; EC 2.7.12.2]
- MAPK10 (100477951): mitogen-activated protein kinase 10 [K04440; EC 2.7.11.24]
- MAPK8 (100482196): mitogen-activated protein kinase 8 [K04440; EC 2.7.11.24]
- MAPK9 (100477600): mitogen-activated protein kinase 9 [K04440; EC 2.7.11.24]
- FOS (100474867): proto-oncogene c-Fos-like [K04379]
- FOSB (100480695): protein fosB [K09029]
- FOSL2 (100470557): fos-related antigen 2 isoform X1 [K09030]
- FOSL1 (100484750): fos-related antigen 1-like [K04502]
- JUN (100483834): transcription factor AP-1-like [K04448]
- JUND (100476526): transcription factor jun-D-like [K04449]
- JUNB (100478228): transcription factor jun-B [K09028]
- RAC1 (100465648): ras-related C3 botulinum toxin substrate 1 [K04392]
- NOX1 (100470141): NADPH oxidase 1 [K08008]
- CYBA (100482979): cytochrome b-245 light chain-like [K08009]
- NCF2 (100476832): neutrophil cytosol factor 2-like [K08010]
- NCF1 (100472606): neutrophil cytosol factor 1-like [K08011]
- NCF4 (100468228): neutrophil cytosol factor 4-like [K08012]
- BTK (100472303): tyrosine-protein kinase BTK-like [K07370; EC 2.7.10.2]
- TEC (100463806): tec protein tyrosine kinase [K07364; EC 2.7.10.2]
- OSCAR (100466769): osteoclast-associated immunoglobulin-like receptor [K14377]
- 100475665: leukocyte immunoglobulin-like receptor subfamily A member 6 isoform X1 [K06512]
- 100465121: leukocyte immunoglobulin-like receptor subfamily A member 2 isoform X1 [K06512]
- 100468029: leukocyte immunoglobulin-like receptor subfamily A member 5 [K06512]
- 100474098: leukocyte immunoglobulin-like receptor subfamily A member 2 [K06512]
- 100467775: leukocyte immunoglobulin-like receptor subfamily B member 2 [K06512]
- 100468283: leukocyte immunoglobulin-like receptor subfamily A member 6 isoform X1 [K06512]
- 100468532: leukocyte immunoglobulin-like receptor subfamily A member 6 [K06512]
- 117797931: leukocyte immunoglobulin-like receptor subfamily A member 6 [K06512]
- 117795059: LOW QUALITY PROTEIN: leukocyte immunoglobulin-like receptor subfamily B member 3 [K06512]
- FCGR1A (100471819): high affinity immunoglobulin gamma Fc receptor I-like [K06498]
- FCGR2B (100479420): low affinity immunoglobulin gamma Fc region receptor II-b-like [K12560]
- 100481923: low affinity immunoglobulin gamma Fc region receptor III-A-like [K06463]
- TREM2 (100466531): triggering receptor expressed on myeloid cells 2 isoform X2 [K14378]
- SIRPA (100466571): LOW QUALITY PROTEIN: tyrosine-protein phosphatase non-receptor type substrate 1 [K06551]
- 100468887: tyrosine-protein phosphatase non-receptor type substrate 1 [K06551]
- 100474857: signal-regulatory protein beta-1 isoform X1 [K06551]
- 100464540: signal-regulatory protein beta-1 isoform X1 [K06551]
- TYROBP (100477572): TYRO protein tyrosine kinase-binding protein-like [K07992]
- SYK (100474543): tyrosine-protein kinase SYK-like [K05855; EC 2.7.10.2]
- BLNK (100481331): B-cell linker [K07371]
- LCP2 (100463836): lymphocyte cytosolic protein 2 (SH2 domain containing leukocyte protein of 76kDa) [K07361]
- PLCG2 (100481994): phospholipase C, gamma 2 (phosphatidylinositol-specific) [K05859; EC 3.1.4.11]
- ITPR1 (100467161): inositol 1 [K04958]
- ITPR2 (100477888): inositol 1,4,5-trisphosphate receptor, type 2 [K04959]
- ITPR3 (100471747): inositol 1 [K04960]
- ATP2A3 (100465699): ATPase, Ca++ transporting, ubiquitous [K05853; EC 7.2.2.10]
- ATP2A1 (100470716): sarcoplasmic/endoplasmic reticulum calcium ATPase 1-like [K05853; EC 7.2.2.10]
- ATP2A2 (100465047): sarcoplasmic/endoplasmic reticulum calcium ATPase 2-like [K05853; EC 7.2.2.10]
- TMEM64 (100481015): transmembrane protein 64 [K26770]
- PPP3CC (100477289): protein phosphatase 3, catalytic subunit, gamma isozyme [K04348; EC 3.1.3.16]
- PPP3CA (100467653): serine/threonine-protein phosphatase 2B catalytic subunit alpha isoform-like [K04348; EC 3.1.3.16]
- PPP3CB (100474970): serine/threonine-protein phosphatase 2B catalytic subunit beta isoform-like [K04348; EC 3.1.3.16]
- PPP3R2 (100474742): calcineurin subunit B type 2-like [K06268]
- PPP3R1 (100467683): calcineurin subunit B type 1-like [K06268]
- CAMK4 (100473015): calcium/calmodulin-dependent protein kinase IV [K05869; EC 2.7.11.17]
- CREB1 (100477711): cyclic AMP-responsive element-binding protein 1-like [K05870]
- SPI1 (100476314): transcription factor PU.1 isoform X3 [K09438]
- MITF (100471143): microphthalmia-associated transcription factor isoform X3 [K09455]
- CTSK (100483004): cathepsin K-like [K01371; EC 3.4.22.38]
- ACP5 (100476360): tartrate-resistant acid phosphatase type 5-like [K14379; EC 3.1.3.2]
- CALCR (100475876): calcitonin receptor-like [K04576]
- ITGB3 (100476256): integrin, beta 3 (platelet glycoprotein IIIa, antigen CD61) [K06493]
- PPARG (100482938): peroxisome proliferator-activated receptor gamma isoform X1 [K08530]
- IFNAR1 (100481921): interferon alpha/beta receptor 1-like [K05130]
- IFNAR2 (100482679): interferon alpha/beta receptor 2-like [K05131]
- JAK1 (100473460): Janus kinase 1 [K11217; EC 2.7.10.2]
- TYK2 (100468422): tyrosine kinase 2 [K11219; EC 2.7.10.2]
- STAT2 (100472167): signal transducer and activator of transcription 2-like [K11221]
- IRF9 (100475480): interferon regulatory factor 9-like [K04693]
- SOCS1 (100480183): suppressor of cytokine signaling 1-like [K04694]
- SOCS3 (100475555): suppressor of cytokine signaling 3-like [K04696]
- GAB2 (100469823): GRB2-associated binding protein 2 [K08091]
- FHL2 (100474940): four and a half LIM domains protein 2 [K14380]
- CYLD (100467467): cylindromatosis (turban tumor syndrome) [K08601; EC 3.4.19.12]
- SQSTM1 (100469252): sequestosome-1 [K14381]

Compounds on the reference map, across all species
Hydrogen peroxide; Calcium cation; D-myo-Inositol 1,4,5-trisphosphate

The pathway described above: Osteoclast differentiation - Ailuropoda melanoleuca (giant panda)
KEGG pathway aml04380
Class: Organismal Systems > Development and regeneration

The osteoclasts, multinucleared cells originating from the hematopoietic monocyte-macrophage lineage, are responsible for bone resorption. Osteoclastogenesis is mainly regulated by signaling pathways activated by RANK and immune receptors, whose ligands are expressed on the surface of osteoblasts. Signaling from RANK changes gene expression patterns through transcription factors like NFATc1 and characterizes the active osteoclast.

Related pathways
- MAPK signaling pathway; Calcium signaling pathway; NF-kappa B signaling pathway; PI3K-Akt signaling pathway; JAK-STAT signaling pathway
